Protoheme biosynthesis in Xanthobacter versatilis

Class: Porphyrin-containing compound metabolism. Proteins placed by automatic annotation (unreviewed entries).

Sub-pathway: protoheme from protoporphyrin-IX
Step 1 of 1: protoporphyrin ferrochelatase (EC 4.98.1.1); coproporphyrin ferrochelatase (EC 4.99.1.9). Genes: hemH (Xaut_2814, A7IJ61)
  heme b + 2 H(+) = protoporphyrin IX + Fe(2+) [RHEA:22584]
  Fe-coproporphyrin III + 2 H(+) = coproporphyrin III + Fe(2+) [RHEA:49572]
